KCNS2: predicted functional interactions
Reactome functional interaction network. Organism: Homo sapiens.

- KCNS2 has a predicted functional interaction (classifier score) with KCNA3 (0.89), KCNA4 (0.88), KCNA6 (0.89), KCNA7 (0.89), KCNB1 (0.98), KCNQ3 (0.89), KCNS1 (0.91), KCNV1 (0.95).